Lipoprotein biosynthesis (signal peptide cleavage) in Vagococcus humatus

Class: Protein modification. Proteins placed by automatic annotation (unreviewed entries).

Other members. Genes: lspA (C7P63_02635, A0A429Z8H9)
